Pathway: Chloroalkane and chloroalkene degradation - Neopusillimonas aestuarii
KEGG pathway pud00625
Organism: Neopusillimonas aestuarii (Prokaryotes > Bacteria > Betaproteobacteria > Neopusillimonas)
Genes are placed on KEGG's reference pathway by orthology. The organism may not use every step.
Only part of this genome's gene assignments is listed here.
Class: Metabolism > Xenobiotics biodegradation and metabolism

Reactions
* Chloroacetaldehyde => Chloroacetic acid. Chloroacetaldehyde + NAD+ + H2O <=> Chloroacetic acid + NADH + H+ (R05286, EC 1.2.1.3). Catalysed by aldehyde dehydrogenase (NAD+): G9Q38_01380.
* trans-3-Chloro-2-propene-1-ol => trans-3-Chloroallyl aldehyde. trans-3-Chloro-2-propene-1-ol + NAD+ <=> trans-3-Chloroallyl aldehyde + NADH + H+ (R05233, EC 1.1.1.1). Catalysed by S-(hydroxymethyl)glutathione dehydrogenase / alcohol dehydrogenase: G9Q38_01780.
* trans-3-Chloroallyl aldehyde => trans-3-Chloroacrylic acid. trans-3-Chloroallyl aldehyde + H2O <=> trans-3-Chloroacrylic acid + 2 H+ (R05237, EC 1.2.1.3). Catalysed by aldehyde dehydrogenase (NAD+): G9Q38_01380.
* cis-3-Chloro-2-propene-1-ol => cis-3-Chloroallyl aldehyde. cis-3-Chloro-2-propene-1-ol + NAD+ <=> cis-3-Chloroallyl aldehyde + NADH + H+ (R05234, EC 1.1.1.1). Catalysed by S-(hydroxymethyl)glutathione dehydrogenase / alcohol dehydrogenase: G9Q38_01780.
* cis-3-Chloroallyl aldehyde => cis-3-Chloroacrylic acid. cis-3-Chloroallyl aldehyde + H2O <=> cis-3-Chloroacrylic acid + 2 H+ (R05238, EC 1.2.1.3). Catalysed by aldehyde dehydrogenase (NAD+): G9Q38_01380.
